Organism: Mus musculus
Source: Rat Genome Database disease ontology annotations
Evidence codes: ISO sequence orthology

Genes annotated directly (1):
- Polr3b (polymerase (RNA) III (DNA directed) polypeptide B): ISO from OMIM; ISO from ClinVar PMID:16199547

Disease: Charcot-Marie-tooth disease type 1I
A Charcot-Marie-Tooth disease type 1 characterized by delayed motor development in the first years of life associated with gait abnormalities, sensory ataxia, hyporeflexia, and distal sensory impairment due to a sensorimotor peripheral neuropathy that mainly affects the lower limbs that has material basis in heterozygous mutation in the POLR3B gene on chromosome 12q23. This disease is progressive.
Identifier: DOID:0070834
Synonyms: Charcot-Marie-Tooth disease, demyelinating, IIA 1I; Charcot-Marie-Tooth disease, demyelinating, type 1I; Charcot-Marie-Tooth neuropathy, type 1I; CMT1I
Parent terms: is a Charcot-Marie-Tooth disease type 1; is a autosomal dominant disease
